L-tyrosine biosynthesis in Aspergillus brasiliensis CBS 101740

Class: Amino-acid biosynthesis. Proteins placed by automatic annotation (unreviewed entries).

Sub-pathway: (4-hydroxyphenyl)pyruvate from prephenate (NADP(+) route)
Step 1 of 1: prephenate dehydrogenase (NADP(+)) (EC 1.3.1.13). Genes: ASPBRDRAFT_51846 (A0A1L9UWX2)
  prephenate + NADP(+) = 3-(4-hydroxyphenyl)pyruvate + CO2 + NADPH [RHEA:21640]
